Organism: Helianthus annuus
Source: MapMan bin assignment (PLAZA 5.0)

Genes assigned to this bin (1):
- HanXRQChr16g0510771

MapMan bin: Carbohydrate metabolism > starch metabolism > granule initiation > initiation factor (MRC/PII1)
Identifier: 3.2.1.3
Parent bin: Carbohydrate metabolism > starch metabolism > granule initiation
